Organism: Enterobacter genomosp. O. Proteins placed by automatic annotation (unreviewed entries).

Member: L-rhamnose mutarotase (EC 5.1.3.32). Genes: rhaM (AWI28_18660, A0A0X4ELJ6)
  alpha-L-rhamnose = beta-L-rhamnose [RHEA:25584]

Pathway: L-rhamnose metabolism (carbohydrate metabolism) in Enterobacter genomosp. O.
